Phenylalanine metabolism - Pedobacter paludisoli MW01-1-1
KEGG pathway pedm00360
Organism: Pedobacter paludisoli MW01-1-1 (Prokaryotes > Bacteria > Bacteroidota > Sphingobacteriales)
Genes are placed on KEGG's reference pathway by orthology. The organism may not use every step.
Only part of this genome's gene assignments is listed here.
Class: Metabolism > Amino acid metabolism

Reactions
* Phenylpyruvate <=> L-Phenylalanine. L-Phenylalanine + 2-Oxoglutarate <=> Phenylpyruvate + L-Glutamate (R00694, EC 2.6.1.9). Catalysed by histidinol-phosphate aminotransferase: hisC (ACJVDK_00895).
